Organism: Aquilegia oxysepala
Source: MapMan bin assignment (PLAZA 5.0)

Genes assigned to this bin (1):
- Aqoxy7G01991

MapMan bin: Protein modification > acetylation > N-terminal acetylase (NatE)
Identifier: 18.2.5
Parent bin: Protein modification > acetylation
